LPS O-antigen biosynthesis in Allochromatium palmeri

Class: Bacterial outer membrane biogenesis. Proteins placed by automatic annotation (unreviewed entries).

Member: dTDP-4-dehydrorhamnose reductase (EC 1.1.1.133). Genes: rfbD (GJ668_00325, A0A6N8EB16)
  dTDP-beta-L-rhamnose + NADP(+) = dTDP-4-dehydro-beta-L-rhamnose + NADPH + H(+) [RHEA:21796]
